Organism: Roseicitreum antarcticum ZS2-28, genome GCF_014681765.1 (Alphaproteobacteria); 15 of 15 orthologous groups of one pathway present.

- AccA, Acetyl-CoA carboxylase alpha subunit (COG0825; EC 6.4.1.2): H9529_RS10425 (WP_092890396.1, 319 aa)
- AccB, Biotin carboxyl carrier protein (COG0511): H9529_RS03295 (WP_092891176.1, 158 aa)
- AccC, Biotin carboxylase (COG0439; EC 6.3.4.14): H9529_RS03300 (WP_092891175.1, 449 aa), H9529_RS06450 (WP_143033577.1, 435 aa)
- AccD, Acetyl-CoA carboxylase beta subunit (COG0777; EC 6.4.1.2): H9529_RS11020 (WP_092884247.1, 320 aa)
- FabD, Malonyl CoA-acyl carrier protein transacylase (COG0331; EC 2.3.1.39): H9529_RS05525 (WP_092890724.1, 309 aa)
- FabH, 3-oxoacyl-[acyl-carrier-protein] synthase III (COG0332; EC 2.3.1.41;EC 2.3.1.180): H9529_RS05345 (WP_092891753.1, 324 aa)
- FabG, 3-oxoacyl-[acyl-carrier-protein] reductase (COG1028; EC 1.1.1.100): H9529_RS02030 (WP_092886036.1, 253 aa), H9529_RS02310 (WP_092886126.1, 250 aa), H9529_RS02670 (WP_092891374.1, 257 aa), H9529_RS03800 (WP_092889669.1, 259 aa), H9529_RS05790 (WP_092891096.1, 221 aa), H9529_RS08520 (WP_092891558.1, 265 aa), H9529_RS08535 (WP_092891562.1, 269 aa), H9529_RS09585 (WP_092892810.1, 262 aa), H9529_RS10245 (WP_092890307.1, 254 aa), H9529_RS10650 (WP_092890499.1, 268 aa), H9529_RS11125 (WP_092884280.1, 254 aa), H9529_RS11280 (WP_092884327.1, 269 aa), H9529_RS11650 (WP_092884449.1, 260 aa), H9529_RS13030 (WP_092884926.1, 2145 aa), H9529_RS13590 (WP_092885088.1, 240 aa), H9529_RS15820 (WP_092886809.1, 245 aa), H9529_RS18910 (WP_092889097.1, 700 aa), H9529_RS18990 (WP_092889053.1, 247 aa), H9529_RS19565 (WP_092888757.1, 261 aa), H9529_RS19625 (WP_092888720.1, 254 aa), H9529_RS20030 (WP_092888503.1, 272 aa)
- FabA, 3-hydroxymyristoyl/3-hydroxydecanoyl-[acyl carrier protein] dehydratase (COG0764; EC 4.2.1.59): H9529_RS01985 (WP_092886022.1, 169 aa), H9529_RS06090 (WP_092890964.1, 166 aa)
- FabI, Enoyl-[acyl-carrier-protein] reductase (COG0623; EC 1.3.1.9): H9529_RS00670 (WP_092886239.1, 252 aa), H9529_RS01975 (WP_092886018.1, 262 aa), H9529_RS03640 (WP_092889927.1, 276 aa)
- FabB, 3-oxoacyl-[acyl-carrier-protein] synthase (COG0304; EC 2.3.1.41): H9529_RS01130 (WP_092885743.1, 404 aa), H9529_RS01980 (WP_092886020.1, 409 aa), H9529_RS15830 (WP_092886813.1, 421 aa)
- PaaJ, Acetyl-CoA acetyltransferase (COG0183; EC 2.3.1.9): H9529_RS10545 (WP_092890445.1, 389 aa), H9529_RS13595 (WP_092885090.1, 390 aa)
- FadB, 3-hydroxyacyl-CoA dehydrogenase (COG1250; EC 1.1.1.35): H9529_RS03245 (WP_092891187.1, 640 aa), H9529_RS09930 (WP_092890132.1, 291 aa), H9529_RS19610 (WP_092888730.1, 336 aa)
- CaiD, Enoyl-CoA hydratase/carnithine racemase (COG1024; EC 4.2.1.17;EC 4.2.1.149): H9529_RS01050 (WP_092885719.1, 343 aa), H9529_RS03245 (WP_092891187.1, 640 aa), H9529_RS03500 (WP_092889832.1, 265 aa), H9529_RS04110 (WP_092889886.1, 259 aa), H9529_RS04445 (WP_092889359.1, 262 aa), H9529_RS07850 (WP_092888165.1, 258 aa), H9529_RS12335 (WP_092884682.1, 204 aa), H9529_RS20305 (WP_092888368.1, 264 aa)
- CaiA, Acyl-CoA dehydrogenase (COG1960; EC 1.3.99.-): H9529_RS01055 (WP_092885721.1, 383 aa), H9529_RS03005 (WP_092891262.1, 407 aa), H9529_RS04480 (WP_092889339.1, 387 aa), H9529_RS09975 (WP_223814371.1, 548 aa), H9529_RS13515 (WP_092885064.1, 580 aa), H9529_RS20070 (WP_092888480.1, 406 aa)
- AcpP, Acyl carrier protein (COG0236): H9529_RS01125 (WP_092885741.1, 88 aa), H9529_RS15825 (WP_092886811.1, 77 aa)

Pathway or system: Fatty acids biosynthesis.
